Lipid A biosynthesis in Niastella koreensis GR20-10

Genome GCF_000246855.1 (Bacteroidota); 9 of 9 orthologous groups present.

- LpxA, Acyl-[acyl carrier protein]--UDP-N-acetylglucosamine O-acyltransferase (COG1043; EC 2.3.1.129): NIAKO_RS26225 (WP_014221484.1, 209 aa), NIAKO_RS34260 (WP_014223091.1, 319 aa)
- LpxC, UDP-3-O-acyl-N-acetylglucosamine deacetylase (COG0774; EC 3.5.1.108): NIAKO_RS34265 (WP_014223092.1, 467 aa)
- LpxD, UDP-3-O-[3-hydroxymyristoyl] glucosamine N-acyltransferase (COG1044; EC 2.3.1.191): NIAKO_RS32620 (WP_014222764.1, 315 aa), NIAKO_RS34270 (WP_014223093.1, 349 aa)
- LpxB, Lipid A disaccharide synthetase (COG0763; EC 2.4.1.182): NIAKO_RS25935 (WP_014221425.1, 369 aa)
- LpxK, Tetraacyldisaccharide-1-P 4'-kinase (Lipid A 4'-kinase) (COG1663; EC 2.7.1.130): NIAKO_RS04480 (WP_014217211.1, 358 aa)
- KdsA, 3-deoxy-D-manno-octulosonic acid (KDO) 8-phosphate synthase (COG2877; EC 2.5.1.55): NIAKO_RS21990 (WP_041349134.1, 270 aa)
- KdsB, CMP-2-keto-3-deoxyoctulosonic acid synthetase (COG1212; EC 2.7.7.38): NIAKO_RS31280 (WP_041347531.1, 241 aa)
- KdtA, 3-deoxy-D-manno-octulosonic-acid transferase (COG1519; EC 2.4.99.12;EC 2.4.99.13): NIAKO_RS24700 (WP_014221179.1, 453 aa)
- LpxP, Palmitoleoyl-ACP: Kdo2-lipid-IV acyltransferase (COG1560; EC 2.3.1.242): NIAKO_RS25420 (WP_041349326.1, 297 aa), NIAKO_RS32855 (WP_014222812.1, 294 aa)
